Organism: Actinomadura coerulea. Proteins placed by automatic annotation (unreviewed entries).

Member: maltokinase (EC 2.7.1.175). Genes: BKA00_002774 (A0A7X0FZB9), BKA00_007628 (A0A7X0L3W9)
  D-maltose + ATP = alpha-maltose 1-phosphate + ADP + H(+) [RHEA:31915]
Other members. Genes: glgB (BKA00_007625, A0A7X0L3E7)

Pathway: glycogen biosynthesis (glycan biosynthesis) in Actinomadura coerulea.
